Lipopolysaccharide biosynthesis - Niabella yanshanensis
KEGG pathway nyn00540
Organism: Niabella yanshanensis (Prokaryotes > Bacteria > Bacteroidota > Niabella)
Derived from the reference map by orthology, which does not show that the pathway is active here.
Class: Metabolism > Glycan biosynthesis and metabolism

KDO2-lipid A biosynthesis, Raetz pathway, LpxL-LpxM type (module M00060, partly present):
(1) UDP-N-acetyl-alpha-D-glucosamine => UDP-3-O-(3-hydroxytetradecanoyl)-N-acetylglucosamine. (3R)-3-Hydroxytetradecanoyl-[acyl-carrier protein] + UDP-N-acetyl-alpha-D-glucosamine <=> Acyl-carrier protein + UDP-3-O-(3-hydroxytetradecanoyl)-N-acetylglucosamine (R04567, EC 2.3.1.129). Catalysed by UDP-N-acetylglucosamine acyltransferase: lpxA (U0035_11350).
(2) UDP-3-O-(3-hydroxytetradecanoyl)-N-acetylglucosamine => UDP-3-O-(3-hydroxytetradecanoyl)-D-glucosamine. UDP-3-O-(3-hydroxytetradecanoyl)-N-acetylglucosamine + H2O <=> UDP-3-O-(3-hydroxytetradecanoyl)-D-glucosamine + Acetate (R04587, EC 3.5.1.108). Catalysed by UDP-3-O-[3-hydroxymyristoyl] N-acetylglucosamine deacetylase / 3-hydroxyacyl-[acyl-carrier-protein] dehydratase: U0035_09400.
(3) UDP-3-O-(3-hydroxytetradecanoyl)-D-glucosamine => UDP-2,3-bis(3-hydroxytetradecanoyl)glucosamine. UDP-3-O-(3-hydroxytetradecanoyl)-D-glucosamine + (3R)-3-Hydroxytetradecanoyl-[acyl-carrier protein] <=> UDP-2,3-bis(3-hydroxytetradecanoyl)glucosamine + Acyl-carrier protein (R04550, EC 2.3.1.191). Catalysed by UDP-3-O-[3-hydroxymyristoyl] glucosamine N-acyltransferase: lpxD (U0035_09855), U0035_12475.
(4) UDP-2,3-bis(3-hydroxytetradecanoyl)glucosamine => Lipid X. UDP-2,3-bis(3-hydroxytetradecanoyl)glucosamine + H2O <=> UMP + Lipid X (R04549, EC 3.6.1.54). Catalysed by UDP-2,3-diacylglucosamine hydrolase: U0035_12760.
(5) UDP-2,3-bis(3-hydroxytetradecanoyl)glucosamine + Lipid X => Lipid A disaccharide. UDP-2,3-bis(3-hydroxytetradecanoyl)glucosamine + Lipid X <=> UDP + Lipid A disaccharide (R04606, EC 2.4.1.182). Catalysed by lipid-A-disaccharide synthase: lpxB (U0035_09640).
(6) Lipid A disaccharide => 2,3,2'3'-Tetrakis(3-hydroxytetradecanoyl)-D-glucosaminyl-1,6-beta-D-glucosamine 1,4'-bisphosphate. ATP + Lipid A disaccharide <=> ADP + 2,3,2'3'-Tetrakis(3-hydroxytetradecanoyl)-D-glucosaminyl-1,6-beta-D-glucosamine 1,4'-bisphosphate (R04657, EC 2.7.1.130). Catalysed by tetraacyldisaccharide 4'-kinase: lpxK (U0035_04595).
(7) 2,3,2'3'-Tetrakis(3-hydroxytetradecanoyl)-D-glucosaminyl-1,6-beta-D-glucosamine 1,4'-bisphosphate => 3-Deoxy-D-manno-octulosonyl-lipid IV(A). 2,3,2'3'-Tetrakis(3-hydroxytetradecanoyl)-D-glucosaminyl-1,6-beta-D-glucosamine 1,4'-bisphosphate + CMP-3-deoxy-D-manno-octulosonate <=> 3-Deoxy-D-manno-octulosonyl-lipid IV(A) + CMP (R04658, EC 2.4.99.12). Catalysed by 3-deoxy-D-manno-octulosonic-acid transferase: U0035_06445.
(8) 3-Deoxy-D-manno-octulosonyl-lipid IV(A) => KDO2-lipid IVA. 3-Deoxy-D-manno-octulosonyl-lipid IV(A) + CMP-3-deoxy-D-manno-octulosonate <=> KDO2-lipid IVA + CMP (R05074, EC 2.4.99.13). Catalysed by 3-deoxy-D-manno-octulosonic-acid transferase: U0035_06445.
(9) KDO2-lipid IVA => Lauroyl-KDO2-lipid IV(A). Dodecanoyl-[acyl-carrier protein] + KDO2-lipid IVA <=> Lauroyl-KDO2-lipid IV(A) + Acyl-carrier protein (R05146, EC 2.3.1.241). Catalysed by Kdo2-lipid IVA lauroyltransferase/acyltransferase: U0035_05885, U0035_10360.
(10) Lauroyl-KDO2-lipid IV(A) => KDO2-lipid A. Reaction R05075. No gene is listed for this step.

Further reactions:
* D-Arabinose 5-phosphate => 3-Deoxy-D-manno-octulosonate 8-phosphate. 3-Deoxy-D-manno-octulosonate 8-phosphate + Orthophosphate <=> Phosphoenolpyruvate + D-Arabinose 5-phosphate + H2O (R03254, EC 2.5.1.55). Catalysed by 2-dehydro-3-deoxyphosphooctonate aldolase (KDO 8-P synthase): kdsA (U0035_19835).
* 3-Deoxy-D-manno-octulosonate 8-phosphate => 3-Deoxy-D-manno-octulosonate. 3-Deoxy-D-manno-octulosonate 8-phosphate + H2O <=> 3-Deoxy-D-manno-octulosonate + Orthophosphate (R03350, EC 3.1.3.45). Catalysed by 3-deoxy-D-manno-octulosonate 8-phosphate phosphatase (KDO 8-P phosphatase): U0035_04125.
* 3-Deoxy-D-manno-octulosonate => CMP-3-deoxy-D-manno-octulosonate. CTP + 3-Deoxy-D-manno-octulosonate <=> Diphosphate + CMP-3-deoxy-D-manno-octulosonate (R03351, EC 2.7.7.38). Catalysed by 3-deoxy-manno-octulosonate cytidylyltransferase (CMP-KDO synthetase): kdsB (U0035_13175).
* Sedoheptulose 7-phosphate <=> D-glycero-beta-D-manno-Heptose 7-phosphate (R05645, EC 5.3.1.28). Catalysed by D-sedoheptulose 7-phosphate isomerase: U0035_05265.
* D-glycero-beta-D-manno-Heptose 1,7-bisphosphate => D-glycero-beta-D-manno-Heptose 1-phosphate. D-glycero-beta-D-manno-Heptose 1,7-bisphosphate + H2O <=> D-glycero-beta-D-manno-Heptose 1-phosphate + Orthophosphate (R05647, EC 3.1.3.82). Catalysed by D-glycero-D-manno-heptose 1,7-bisphosphate phosphatase: U0035_22230.
* D-glycero-beta-D-manno-Heptose 1-phosphate => ADP-D-glycero-beta-D-manno-heptose. ATP + D-glycero-beta-D-manno-Heptose 1-phosphate <=> Diphosphate + ADP-D-glycero-beta-D-manno-heptose (R05644, EC 2.7.7.70). Catalysed by D-glycero-beta-D-manno-heptose 1-phosphate adenylyltransferase: rfaE2 (U0035_06080).
* Sedoheptulose 7-phosphate <=> D-glycero-alpha-D-manno-Heptose 7-phosphate (R09769, EC 5.3.1.28). Catalysed by D-sedoheptulose 7-phosphate isomerase: U0035_05265.
* D-glycero-alpha-D-manno-Heptose 7-phosphate => D-glycero-alpha-D-manno-Heptose 1,7-bisphosphate. D-glycero-alpha-D-manno-Heptose 7-phosphate + ATP <=> D-glycero-alpha-D-manno-Heptose 1,7-bisphosphate + ADP (R09770, EC 2.7.1.168). Catalysed by D-glycero-alpha-D-manno-heptose-7-phosphate kinase: U0035_05260.
* D-glycero-alpha-D-manno-Heptose 1,7-bisphosphate => D-glycero-alpha-D-manno-Heptose 1-phosphate. D-glycero-alpha-D-manno-Heptose 1,7-bisphosphate + H2O <=> D-glycero-alpha-D-manno-Heptose 1-phosphate + Orthophosphate (R09771, EC 3.1.3.83). Catalysed by D-glycero-D-manno-heptose 1,7-bisphosphate phosphatase: U0035_22230.
* Octadecanoyl-[acyl-carrier protein] + H. pylori KDO2-lipid IVA <=> Stearoyl-KDO2-lipid IVA + Acyl-carrier protein (R12193, EC 2.3.1.-). Catalysed by Kdo2-lipid IVA lauroyltransferase/acyltransferase: U0035_05885, U0035_10360.
* D-Arabinose 5-phosphate <=> D-Ribulose 5-phosphate (R01530, EC 5.3.1.13). Catalysed by arabinose-5-phosphate isomerase: U0035_13495.
* 3-Deoxy-D-manno-octulosonyl-lipid IV(A) + CMP-3-deoxy-D-manno-octulosonate <=> Di[3-deoxy-D-manno-octulosonyl]-lipid IV(A) + CMP (R06285, EC 2.4.99.13). Catalysed by 3-deoxy-D-manno-octulosonic-acid transferase: U0035_06445.
* D-glycero-alpha-D-manno-Heptose 1-phosphate + GTP <=> GDP-D-glycero-alpha-D-manno-heptose + Diphosphate (R09772, EC 2.7.7.71). Catalysed by D-glycero-alpha-D-manno-heptose 1-phosphate guanylyltransferase: U0035_05275.
